# Cell cycle organisation > germline development > male germ cell division > regulatory factor (DAZ)

Organism: Citrus clementina
Source: MapMan bin assignment (PLAZA 5.0)

Genes assigned to this bin (1):
- LOC18034386 (zinc finger protein ZAT3)

Identifier: 13.7.1.2
Parent bin: Cell cycle organisation > germline development > male germ cell division
